# Protein export - Eutrema salsugineum (saltwater cress)
KEGG pathway eus03060
Organism: Eutrema salsugineum (saltwater cress) (Eukaryotes > Plants > Eudicots > Mustard family)
Derived from the reference map by orthology, which does not show that the pathway is active here.
Class: Genetic Information Processing > Folding, sorting and degradation

[Genes]
* EUTSA_v10001727mg: hypothetical protein [K03217]
* EUTSA_v10004275mg: hypothetical protein [K03217]
* EUTSA_v10007427mg: hypothetical protein [K03217]
* EUTSA_v10016643mg: hypothetical protein [K03217]
* EUTSA_v10006535mg: hypothetical protein [K03070; EC 7.4.2.8]
* EUTSA_v10028392mg: hypothetical protein [K03070; EC 7.4.2.8]
* EUTSA_v10009400mg: hypothetical protein [K03106; EC 3.6.5.4]
* EUTSA_v10009668mg: hypothetical protein [K03106; EC 3.6.5.4]
* EUTSA_v10009795mg: hypothetical protein [K03106; EC 3.6.5.4]
* EUTSA_v10011425mg: hypothetical protein [K03106; EC 3.6.5.4]
* EUTSA_v10013128mg: hypothetical protein [K03106; EC 3.6.5.4]
* EUTSA_v10001508mg: hypothetical protein [K03110]
* EUTSA_v10007527mg: hypothetical protein [K10956]
* EUTSA_v10016599mg: hypothetical protein [K10956]
* EUTSA_v10022631mg: hypothetical protein [K10956]
* EUTSA_v10027275mg: hypothetical protein [K10956]
* EUTSA_v10028090mg: hypothetical protein [K10956]
* EUTSA_v10001704mg: hypothetical protein [K09481]
* EUTSA_v10006343mg: hypothetical protein [K09481]
* EUTSA_v10015073mg: hypothetical protein [K09481]
* EUTSA_v10010887mg: hypothetical protein [K07342]
* EUTSA_v10015212mg: hypothetical protein [K07342]
* EUTSA_v10026733mg: hypothetical protein [K07342]
* EUTSA_v10021027mg: hypothetical protein [K12275]
* EUTSA_v10018223mg: hypothetical protein [K09540]
* EUTSA_v10024622mg: hypothetical protein [K09540]
* EUTSA_v10009566mg: hypothetical protein [K09490; EC 5.6.1.10]
* EUTSA_v10012896mg: hypothetical protein [K09490; EC 5.6.1.10]
* EUTSA_v10027674mg: hypothetical protein [K09490; EC 5.6.1.10]
* EUTSA_v10028192mg: hypothetical protein [K09490; EC 5.6.1.10]
* EUTSA_v10010849mg: hypothetical protein [K03109]
* EUTSA_v10001685mg: hypothetical protein [K03104]
* EUTSA_v10018246mg: hypothetical protein [K03108]
* EUTSA_v10003854mg: hypothetical protein [K03107]
* EUTSA_v10011800mg: hypothetical protein [K03105]
* EUTSA_v10024667mg: hypothetical protein [K13431]
* EUTSA_v10014432mg: hypothetical protein [K12272]
* EUTSA_v10022817mg: hypothetical protein [K12272]
* EUTSA_v10008053mg: hypothetical protein [K01551; EC 7.3.2.7, 7.3.-.-]
* EUTSA_v10013776mg: hypothetical protein [K01551; EC 7.3.2.7, 7.3.-.-]
* EUTSA_v10020822mg: hypothetical protein [K01551; EC 7.3.2.7, 7.3.-.-]
* EUTSA_v10004594mg: hypothetical protein [K23387]
* EUTSA_v10028662mg: hypothetical protein [K16365]
* EUTSA_v10026376mg: hypothetical protein [K22384]
* EUTSA_v10026393mg: hypothetical protein [K27164]
* EUTSA_v10005085mg: hypothetical protein [K03116]
* EUTSA_v10000946mg: hypothetical protein [K03118]
* EUTSA_v10002622mg: hypothetical protein [K03100; EC 3.4.21.89]
* EUTSA_v10008025mg: hypothetical protein [K03100; EC 3.4.21.89]
* EUTSA_v10016873mg: hypothetical protein [K03100; EC 3.4.21.89]
* EUTSA_v10000378mg: hypothetical protein [K12946; EC 3.4.-.-]
* EUTSA_v10021836mg: hypothetical protein [K12946; EC 3.4.-.-]
* EUTSA_v10027263mg: hypothetical protein [K12946; EC 3.4.-.-]
* EUTSA_v10017265mg: hypothetical protein [K12947; EC 3.4.-.-]
* EUTSA_v10028970mg: hypothetical protein [K12947; EC 3.4.-.-]
* EUTSA_v10005038mg: hypothetical protein [K12948; EC 3.4.-.-]
* EUTSA_v10021665mg: hypothetical protein [K12948; EC 3.4.-.-]
* EUTSA_v10011816mg: hypothetical protein [K13280; EC 3.4.21.89]
* EUTSA_v10021619mg: hypothetical protein [K13280; EC 3.4.21.89]
* EUTSA_v10008933mg: hypothetical protein [K09647; EC 3.4.21.-]
* EUTSA_v10014866mg: hypothetical protein [K09647; EC 3.4.21.-]
* EUTSA_v10022228mg: hypothetical protein [K09648; EC 3.4.21.-]
